Organism: Caballeronia hypogeia. Proteins placed by automatic annotation (unreviewed entries).

Member: anhydro-N-acetylmuramic acid kinase (EC 2.7.1.170). Genes: anmK (AWB79_00169, A0A157Z2X2)
  1,6-anhydro-N-acetyl-beta-muramate + ATP + H2O = N-acetyl-D-muramate 6-phosphate + ADP + H(+) [RHEA:24952]
Member: UDP-N-acetylmuramate L-alanyl-gamma-D-glutamyl-meso-2,6-diaminoheptanedioate ligase (EC 6.3.2.45). Genes: mpl (AWB79_05682, A0A158CN45)
  UDP-N-acetyl-alpha-D-muramate + L-alanyl-gamma-D-glutamyl-meso-2,6-diaminopimelate + ATP = UDP-N-acetyl-alpha-D-muramoyl-L-alanyl-gamma-D-glutamyl-meso-2,6-diaminopimelate + ADP + phosphate + H(+) [RHEA:29563]
Other members. Genes: nagZ (AWB79_06247, A0A158D067)

Pathway: peptidoglycan recycling (cell wall biogenesis) in Caballeronia hypogeia.
